Polypeptide chain elongation in Brevibacterium iodinum ATCC 49514

Class: Protein biosynthesis. Proteins placed by automatic annotation (unreviewed entries).

Other members. Genes: efp (BI49514_00738, A0A2H1I864)
